MapMan bin: Cell cycle organisation > DNA replication > elongation > DNA polymerase alpha complex > primase component POLA4
Species: Ceratophyllum demersum
Database: MapMan bin assignment (PLAZA 5.0)
Identifier: 13.2.3.1.4
Parent bin: Cell cycle organisation > DNA replication > elongation > DNA polymerase alpha complex

Genes assigned to this bin (1):
- CDE02G4298
